# Cell wall organisation > cutin and suberin > biosynthesis regulation

Organism: Durio zibethinus
Source: MapMan bin assignment (PLAZA 5.0)

Cell wall organisation > cutin and suberin > biosynthesis regulation > transcription factor (SHN) (8):
Duzib235G1313, Duzib150G1406, Duzib192G0965, Duzib150G0486, Duzib187G1739, Duzib168G1370, Duzib168G1276, Duzib187G0366

Cell wall organisation > cutin and suberin > biosynthesis regulation > regulatory protein (CFL) (3):
Duzib248G0844, Duzib052G1223, Duzib251G0690

Identifier: 21.9.3
Parent bin: Cell wall organisation > cutin and suberin
Child terms with annotated genes: Cell wall organisation > cutin and suberin > biosynthesis regulation > transcription factor (SHN) (8); Cell wall organisation > cutin and suberin > biosynthesis regulation > regulatory protein (CFL) (3)
